Organism: Talaromyces amestolkiae. Proteins placed by automatic annotation (unreviewed entries).

Sub-pathway: 2-oxobutanoate from L-threonine
Step 1 of 1: threonine ammonia-lyase (EC 4.3.1.19). Genes: BHQ10_003042 (A0A364KTZ5)
  L-threonine = 2-oxobutanoate + NH4(+) [RHEA:22108]

Sub-pathway: L-isoleucine from 2-oxobutanoate
Step 1 of 4: acetolactate synthase (EC 2.2.1.6). Genes: BHQ10_000804 (A0A364KMN2)
  2 pyruvate + H(+) = (2S)-2-acetolactate + CO2 [RHEA:25249]
Step 2 of 4: ketol-acid reductoisomerase (NADP(+)) (EC 1.1.1.86); ketol-acid reductoisomerase [NAD(P)(+)] (EC 1.1.1.383). Genes: BHQ10_009255 (A0A364LBU9)
  (2R)-2,3-dihydroxy-3-methylbutanoate + NADP(+) = (2S)-2-acetolactate + NADPH + H(+) [RHEA:22068]
  (2R,3R)-2,3-dihydroxy-3-methylpentanoate + NADP(+) = (S)-2-ethyl-2-hydroxy-3-oxobutanoate + NADPH + H(+) [RHEA:13493]
Step 3 of 4: dihydroxy-acid dehydratase (EC 4.2.1.9). Genes: BHQ10_007312 (A0A364L649)
  (2R)-2,3-dihydroxy-3-methylbutanoate = 3-methyl-2-oxobutanoate + H2O [RHEA:24809]
  (2R,3R)-2,3-dihydroxy-3-methylpentanoate = (S)-3-methyl-2-oxopentanoate + H2O [RHEA:27694]
Step 3 of 4: dihydroxy-acid dehydratase (EC 4.2.1.9). Genes: BHQ10_000580 (A0A364KLY7)
  (2R,3R)-2,3-dihydroxy-3-methylpentanoate = (S)-3-methyl-2-oxopentanoate + H2O [RHEA:27694]
  (2R)-2,3-dihydroxy-3-methylbutanoate = 3-methyl-2-oxobutanoate + H2O [RHEA:24809]

Not placed at a step:
Other members. Genes: BHQ10_000120 (A0A364KKM8)

Pathway: L-isoleucine biosynthesis (amino-acid biosynthesis) in Talaromyces amestolkiae.
